# Nutrient uptake > nitrogen assimilation > nitrate uptake system > nitrate-CPK-NLP signalling network > transcription factor (NLP6/7)

Organism: Setaria italica
Source: MapMan bin assignment (PLAZA 5.0)

Genes assigned to this bin (2):
- Seita.5G004100
- Seita.3G084600

Identifier: 25.1.2.4.2
Parent bin: Nutrient uptake > nitrogen assimilation > nitrate uptake system > nitrate-CPK-NLP signalling network
